# Glutathione metabolism - Psychrobacter urativorans
KEGG pathway pur00480
Organism: Psychrobacter urativorans (Prokaryotes > Bacteria > other Gammaproteobacteria > Psychrobacter)
Projected from a reference pathway through KEGG orthologs, so not all of it need apply to this organism.
Class: Metabolism > Metabolism of other amino acids

[Glutathione biosynthesis, glutamate => glutathione (module M00118, complete in this genome)]
(1) L-Glutamate => gamma-L-Glutamyl-L-cysteine. ATP + L-Glutamate + L-Cysteine <=> ADP + Orthophosphate + gamma-L-Glutamyl-L-cysteine (R00894, EC 6.3.2.2). Catalysed by glutamate---cysteine ligase: AOC03_06625.
(2) gamma-L-Glutamyl-L-cysteine => Glutathione. ATP + gamma-L-Glutamyl-L-cysteine + Glycine <=> ADP + Orthophosphate + Glutathione (R00497, EC 6.3.2.3). Catalysed by glutathione synthase: AOC03_04250.

[Further reactions]
  Glutathione => Glutathione disulfide. Hydrogen peroxide + 2 Glutathione <=> Glutathione disulfide + 2 H2O (R00274, EC 1.11.1.9). Catalysed by glutathione peroxidase: AOC03_02790.
  Glutathione => Cys-Gly + L-Glutamate. Glutathione + H2O <=> Cys-Gly + L-Glutamate (R00494, EC 3.4.19.13). Catalysed by gamma-glutamyltranspeptidase / glutathione hydrolase: ggt (AOC03_00885).
  Cys-Gly => Glycine + L-Cysteine. Cys-Gly + H2O <=> L-Cysteine + Glycine (R00899, EC 3.4.11.1, 3.4.11.2). Catalysed by leucyl aminopeptidase: AOC03_06670; aminopeptidase N: AOC03_00010.
  Glutathione + L-Amino acid => (5-L-Glutamyl)-L-amino acid + Cys-Gly. Glutathione + L-Amino acid <=> Cys-Gly + (5-L-Glutamyl)-L-amino acid (R01262, EC 2.3.2.2). Catalysed by gamma-glutamyltranspeptidase / glutathione hydrolase: ggt.
  RX + Glutathione => R-S-Glutathione. RX + Glutathione <=> Halide + R-S-Glutathione (R03522, EC 2.5.1.18). Catalysed by glutathione S-transferase: AOC03_01230, AOC03_10585, AOC03_01200, AOC03_11795.
  R-S-Glutathione => R-S-Cysteinylglycine + L-Glutamate. R-S-Glutathione + H2O <=> R-S-Cysteinylglycine + L-Glutamate (R03916, EC 2.3.2.2). Catalysed by gamma-glutamyltranspeptidase / glutathione hydrolase: ggt.
  R-S-Cysteinylglycine => S-Substituted L-cysteine + Glycine. R-S-Cysteinylglycine + H2O <=> S-Substituted L-cysteine + Glycine (R04951, EC 3.4.11.1, 3.4.11.2). Catalysed by leucyl aminopeptidase: AOC03_06670; aminopeptidase N: AOC03_00010.
  NADP+ => NADPH. Isocitrate + NADP+ <=> 2-Oxoglutarate + CO2 + NADPH + H+ (R00267, EC 1.1.1.42). Catalysed by isocitrate dehydrogenase: AOC03_08040, AOC03_08045.
  L-Ornithine => Putrescine. L-Ornithine <=> Putrescine + CO2 (R00670, EC 4.1.1.17). Catalysed by ornithine decarboxylase: AOC03_06595.

[Modules complete in this genome]
  Glutathione biosynthesis, glutamate => glutathione (M00118)
